Organism: Cellulosilyticum lentocellum DSM 5427, genome GCF_000178835.2 (Clostridia); 9 of 24 orthologous groups of one pathway present.

- CysG, Uroporphyrinogen-III C-methyltransferase (COG0007; EC 2.1.1.107): CLOLE_RS18345 (WP_013658614.1, 505 aa)
- CobB, Cobyrinic acid a,c-diamide synthase (COG1797; EC 6.3.5.9;EC6.3.5.11): CLOLE_RS17195 (WP_013658387.1, 449 aa)
- BtuR, ATP:corrinoid adenosyltransferase (COG2109; EC 2.5.1.17): CLOLE_RS14750 (WP_013657934.1, 176 aa)
- CobQ, Cobyric acid synthase (COG1492; EC 6.3.5.10): CLOLE_RS17200 (WP_013658388.1, 509 aa)
- CbiB, Cobalamin biosynthesis protein CobD/CbiB (COG1270; EC 6.3.1.10): CLOLE_RS17190 (WP_041713912.1, 317 aa)
- CobU, Adenosyl cobinamide kinase/adenosyl cobinamide phosphate guanylyltransferase (COG2087; EC 2.7.7.62;EC 2.7.1.156): CLOLE_RS17160 (WP_013658380.1, 186 aa)
- CobS, Cobalamin synthase CobS (adenosylcobinamide-GDP ribazoletransferase) (COG0368; EC 2.7.8.26): CLOLE_RS17155 (WP_013658379.1, 256 aa)
- CbiK, Cobalamin biosynthesis protein CbiK, Co2+ chelatase (COG4822; EC 4.99.1.3): CLOLE_RS18360 (WP_013658617.1, 265 aa)
- CobT, NaMN:DMB phosphoribosyltransferase (COG2038; EC 2.4.2.21): CLOLE_RS17165 (WP_013658381.1, 346 aa)
Not found in this genome: CobF (COG2243), CobJ (COG1010), CobM (COG2875), CobK (COG2099), CobL (COG2241), CobL (COG2242), CobH (COG2082), CobN (COG1429), CobT2 (COG4547), PduO (COG2096), CobY (COG2266), SirB (COG2138), CbiG (COG2073), CbiD (COG1903), CbiZ (COG1865)

Pathway or system: Cobalamine/B12 biosynthesis.
